Coenzyme F0 biosynthesis in Halorientalis persicus

Class: Cofactor biosynthesis. Proteins placed by automatic annotation (unreviewed entries).

Member: 7,8-didemethyl-8-hydroxy-5-deazariboflavin synthase (EC 4.3.1.32). Genes: cofG (SAMN05216388_101296, A0A1H8PML7)
  5-amino-5-(4-hydroxybenzyl)-6-(D-ribitylimino)-5,6-dihydrouracil + S-adenosyl-L-methionine = 7,8-didemethyl-8-hydroxy-5-deazariboflavin + 5'-deoxyadenosine + L-methionine + NH4(+) + H(+) [RHEA:55204]
